Pathway: Valine, leucine and isoleucine biosynthesis - Mycobacterium dioxanotrophicus
KEGG pathway mdx00290
Organism: Mycobacterium dioxanotrophicus (Prokaryotes > Bacteria > Actinomycetota > Mycobacterium)
Genes are placed on KEGG's reference pathway by orthology. The organism may not use every step.
Class: Metabolism > Amino acid metabolism

[Valine/isoleucine biosynthesis, pyruvate => valine / 2-oxobutanoate => isoleucine (module M00019, complete in this genome)]
Step 1: Pyruvate => (S)-2-Acetolactate. (S)-2-Acetolactate + CO2 <=> 2 Pyruvate (R00226, EC 2.2.1.6). Catalysed by acetolactate synthase I/II/III large subunit: BTO20_23515, BTO20_12970, BTO20_14720, BTO20_06215, BTO20_06240, BTO20_27760, BTO20_16975, BTO20_21540, BTO20_28150, BTO20_32730; acetolactate synthase I/III small subunit: BTO20_23510.
Step 2: (S)-2-Acetolactate <=> 3-Hydroxy-3-methyl-2-oxobutanoic acid (R05071, EC 1.1.1.86). Catalysed by ketol-acid reductoisomerase: BTO20_23505.
Step 3: 3-Hydroxy-3-methyl-2-oxobutanoic acid <=> (R)-2,3-Dihydroxy-3-methylbutanoate. (R)-2,3-Dihydroxy-3-methylbutanoate + NADP+ <=> 3-Hydroxy-3-methyl-2-oxobutanoic acid + NADPH + H+ (R04440, EC 1.1.1.86). Catalysed by ketol-acid reductoisomerase: BTO20_23505.
  Alternative to steps 2-3: (S)-2-Acetolactate => (R)-2,3-Dihydroxy-3-methylbutanoate. (R)-2,3-Dihydroxy-3-methylbutanoate + NADP+ <=> (S)-2-Acetolactate + NADPH + H+ (R04439, EC 1.1.1.86). Catalysed by ketol-acid reductoisomerase: BTO20_23505.
Step 4: (R)-2,3-Dihydroxy-3-methylbutanoate => 3-Methyl-2-oxobutanoic acid. (R)-2,3-Dihydroxy-3-methylbutanoate <=> 3-Methyl-2-oxobutanoic acid + H2O (R04441, EC 4.2.1.9). Catalysed by dihydroxy-acid dehydratase: BTO20_25515, BTO20_35260.
Step 5: 3-Methyl-2-oxobutanoic acid => L-Valine. L-Valine + 2-Oxoglutarate <=> 3-Methyl-2-oxobutanoic acid + L-Glutamate (R01214, EC 2.6.1.42). Catalysed by branched-chain amino acid aminotransferase: BTO20_13370, BTO20_27370, BTO20_32130.
Step 6: New starting compound: 2-Oxobutanoate => (S)-2-Aceto-2-hydroxybutanoate. Pyruvate + 2-Oxobutanoate <=> (S)-2-Aceto-2-hydroxybutanoate + CO2 (R08648, EC 2.2.1.6). Catalysed by acetolactate synthase I/II/III large subunit: BTO20_23515, BTO20_12970, BTO20_14720, BTO20_06215, BTO20_06240, BTO20_27760, BTO20_16975, BTO20_21540, BTO20_28150, BTO20_32730; acetolactate synthase I/III small subunit: BTO20_23510.
Step 7: (S)-2-Aceto-2-hydroxybutanoate <=> (R)-3-Hydroxy-3-methyl-2-oxopentanoate (R05069, EC 1.1.1.86). Catalysed by ketol-acid reductoisomerase: BTO20_23505.
Step 8: (R)-3-Hydroxy-3-methyl-2-oxopentanoate <=> (R)-2,3-Dihydroxy-3-methylpentanoate. (R)-2,3-Dihydroxy-3-methylpentanoate + NADP+ <=> (R)-3-Hydroxy-3-methyl-2-oxopentanoate + NADPH + H+ (R05068, EC 1.1.1.86). Catalysed by ketol-acid reductoisomerase: BTO20_23505.
Step 9: (R)-2,3-Dihydroxy-3-methylpentanoate => (S)-3-Methyl-2-oxopentanoic acid. (R)-2,3-Dihydroxy-3-methylpentanoate <=> (S)-3-Methyl-2-oxopentanoic acid + H2O (R05070, EC 4.2.1.9). Catalysed by dihydroxy-acid dehydratase: BTO20_25515, BTO20_35260.
Step 10: (S)-3-Methyl-2-oxopentanoic acid => L-Isoleucine. L-Isoleucine + 2-Oxoglutarate <=> (S)-3-Methyl-2-oxopentanoic acid + L-Glutamate (R02199, EC 2.6.1.42). Catalysed by branched-chain amino acid aminotransferase: BTO20_13370, BTO20_27370, BTO20_32130.

[Leucine biosynthesis, 2-oxoisovalerate => 2-oxoisocaproate (module M00432, complete in this genome)]
Step 1: 3-Methyl-2-oxobutanoic acid + Acetyl-CoA => alpha-Isopropylmalate. alpha-Isopropylmalate + CoA <=> Acetyl-CoA + 3-Methyl-2-oxobutanoic acid + H2O (R01213, EC 2.3.3.13). Catalysed by 2-isopropylmalate synthase: BTO20_17825, BTO20_03025.
Step 2: alpha-Isopropylmalate <=> (2R,3S)-3-Isopropylmalate. alpha-Isopropylmalate <=> 2-Isopropylmaleate + H2O (R03968, EC 4.2.1.33). Catalysed by 3-isopropylmalate/(R)-2-methylmalate dehydratase large subunit: BTO20_23410; 3-isopropylmalate/(R)-2-methylmalate dehydratase small subunit: BTO20_23405. Then: (2R,3S)-3-Isopropylmalate <=> 2-Isopropylmaleate + H2O (R04001, EC 4.2.1.33). Catalysed by 3-isopropylmalate/(R)-2-methylmalate dehydratase large subunit: BTO20_23410; 3-isopropylmalate/(R)-2-methylmalate dehydratase small subunit: BTO20_23405.
Step 3: (2R,3S)-3-Isopropylmalate => 4-Methyl-2-oxopentanoate. (2R,3S)-3-Isopropylmalate + NAD+ <=> (2S)-2-Isopropyl-3-oxosuccinate + NADH + H+ (R04426, EC 1.1.1.85). Catalysed by 3-isopropylmalate dehydrogenase: BTO20_23480. Then: 4-Methyl-2-oxopentanoate + CO2 <=> (2S)-2-Isopropyl-3-oxosuccinate (R01652). Non-enzymatic.

[Isoleucine biosynthesis, pyruvate => 2-oxobutanoate (module M00535, partly present)]
Step 1: Pyruvate => (R)-2-Methylmalate. Reaction R07399. No gene is listed for this step.
Step 2: (R)-2-Methylmalate => 2-Methylmaleate. (R)-2-Methylmalate <=> 2-Methylmaleate + H2O (R03896, EC 4.2.1.35). Catalysed by 3-isopropylmalate/(R)-2-methylmalate dehydratase large subunit: BTO20_23410; 3-isopropylmalate/(R)-2-methylmalate dehydratase small subunit: BTO20_23405.
Step 3: 2-Methylmaleate => D-erythro-3-Methylmalate. 2-Methylmaleate + H2O <=> D-erythro-3-Methylmalate (R03898, EC 4.2.1.35). Catalysed by 3-isopropylmalate/(R)-2-methylmalate dehydratase large subunit: BTO20_23410; 3-isopropylmalate/(R)-2-methylmalate dehydratase small subunit: BTO20_23405.
Step 4: D-erythro-3-Methylmalate => 2-Oxobutanoate. 2-Oxobutanoate + CO2 + NADH + H+ <=> D-erythro-3-Methylmalate + NAD+ (R00994, EC 1.1.1.85). Catalysed by 3-isopropylmalate dehydrogenase: BTO20_23480.

[Further reactions]
  L-Threonine => 2-Oxobutanoate. L-Threonine <=> 2-Oxobutanoate + Ammonia (R00996, EC 4.3.1.19). Catalysed by threonine dehydratase: BTO20_18020.
  3-Methyl-2-oxobutanoic acid <=> L-Valine. L-Valine + Pyruvate <=> 3-Methyl-2-oxobutanoic acid + L-Alanine (R01215, EC 2.6.1.66). Catalysed by alanine-synthesizing transaminase: BTO20_32780.
  L-Leucine <=> 4-Methyl-2-oxopentanoate. L-Leucine + 2-Oxoglutarate <=> 4-Methyl-2-oxopentanoate + L-Glutamate (R01090, EC 2.6.1.42). Catalysed by branched-chain amino acid aminotransferase: BTO20_13370, BTO20_27370, BTO20_32130.

[Modules complete in this genome]
  Valine/isoleucine biosynthesis, pyruvate => valine / 2-oxobutanoate => isoleucine (M00019)
  Isoleucine biosynthesis, threonine => 2-oxobutanoate => isoleucine (M00570)
  Leucine biosynthesis, 2-oxoisovalerate => 2-oxoisocaproate (M00432)
